One subsystem of EMBL GEMs Williamsia herbipolensis ARP1, a genome-scale metabolic model of Williamsia herbipolensis ARP1: 7 reactions and 1 gene.
The model file names no subsystems; reactions are grouped by the subsystem or pathway that their identifiers have in BiGG, VMH, KEGG or MetaCyc, so a group may be only a fragment of its pathway.

1. FMN dependent monooxygenase  ethanesulfonate
   O2 + Ethanesulfonate + Flavin mononucleotide reduced → Acetaldehyde + FMN + H+ + H2O + Sulfite  (cytosol)
   Genes: WP_045821214.1

2. FmnRD dependent monooxygenase  methanesulfonate
   Methanesulfonate + O2 + Flavin mononucleotide reduced → Formaldehyde + FMN + H+ + H2O + Sulfite  (cytosol)
   Genes: WP_045821214.1

3. FMN dependent monooxygenase  butanesulfonate
   O2 + Butanesulfonate + Flavin mononucleotide reduced → Butanal + FMN + H+ + H2O + Sulfite  (cytosol)
   Genes: WP_045821214.1

4. FMN dependent monooxygenase  hexanesulfonate
   O2 + Flavin mononucleotide reduced + Hexanesulfonate → FMN + H+ + H2O + Sulfite + Hexanal  (cytosol)
   Genes: WP_045821214.1

5. FMN dependent monooxygenase  taurine
   O2 + Taurine + Flavin mononucleotide reduced → FMN + H+ + H2O + Sulfite + Aminoacetaldehyde  (cytosol)
   Genes: WP_045821214.1

6. FMN dependent monooxygenase  sulfoacetate
   O2 + Flavin mononucleotide reduced + Sulfoacetate → FMN + Glyoxylate + H+ + H2O + Sulfite  (cytosol)
   Genes: WP_045821214.1

7. FMN dependent monooxygenase  isethionate
   O2 + Flavin mononucleotide reduced + Isethionate → FMN + Glycolaldehyde + H+ + H2O + Sulfite  (cytosol)
   Genes: WP_045821214.1

Subsystem: Phosphate and sulfur